A KEGG organism pathway
Organism: Serinus canaria (common canary) (Eukaryotes > Animals > Birds > Passeriformes)
Projected from a reference pathway through KEGG orthologs, so not all of it need apply to this organism.

Interactions and regulation (reference wiring, genes placed by orthology):
* GSK3B inhibits CCND1/CCND2/CCND3 by phosphorylation.
* The complex of RBL1 + E2F5/E2F4 + TFDP1/TFDP2 represses expression of MYC.
* MYC inhibits ZBTB17.
* ZBTB17 induces expression of 115485128 [CDKN2B].
* 115485128 [CDKN2B] inhibits the complex of CDK6 + CCND1/CCND2/CCND3.
* The complex of CDK6 + CCND1/CCND2/CCND3 inhibits RBL1/RBL2 and RB1 by phosphorylation.
* RBL1/RBL2 dissociates from the complex of TFDP1/TFDP2 + E2F5/E2F4.
* RB1 dissociates from the complex of TFDP1/TFDP2 + E2F1/E2F3/103823540 [transcription factor E2F2].
* The complex of TFDP1/TFDP2 + E2F1/E2F3/103823540 [transcription factor E2F2] induces expression of CCNE2/CCNE1.
* The complex of SMAD4 + SMAD2/SMAD3/103824734 [SMAD2] induces expression of 115485128 [CDKN2B] and CDKN1A.
* The complex of SMAD4 + SMAD2/SMAD3/103824734 [SMAD2] represses expression of MYC.
* CDKN1A inhibits the complex of CDK6 + CCND1/CCND2/CCND3, the complex of 115485039 [CDK2] + CCNE2/CCNE1 and the complex of 115485039 [CDK2] + CCNA1/CCNA2.
* The complex of 115485039 [CDK2] + CCNE2/CCNE1 inhibits CDKN1B/CDKN1C and RB1 by phosphorylation.
* CDKN1B/CDKN1C binds the complex of CDK6 + CCND1/CCND2/CCND3.
* CDKN1B/CDKN1C inhibits the complex of 115485039 [CDK2] + CCNA1/CCNA2.
* The complex of 115485039 [CDK2] + CCNA1/CCNA2 inhibits CDC6, RB1, E2F1/E2F3/103823540 [transcription factor E2F2] and FZR1 by phosphorylation.
* TGFB2/TGFB3/115485432 [TGFB3] indirectly activates SMAD2/SMAD3/103824734 [SMAD2].
* The complex of SKP1/CUL1/RBX1 + SKP2 inhibits CDKN1B/CDKN1C and CDKN1A by ubiquitination.
* MDM2 inhibits RB1.
* ATM/ATR activates CHEK1/CHEK2 by phosphorylation.
* CHEK1/CHEK2 inhibits CDC25A by phosphorylation.
* CDC25A activates CDK6, 115485039 [CDK2] and CDK1 by dephosphorylation.
* TTK activates MAD1L1 by phosphorylation.
* MAD1L1 activates MAD2L1/MAD2L2.
* CDKN2C inhibits the complex of CDK6 + CCND1/CCND2/CCND3.
* GADD45G/GADD45B activates PCNA.
* GADD45G/GADD45B inhibits CCNB2/CCNB3.
* PCNA inhibits the complex of CDK6 + CCND1/CCND2/CCND3.
* BUB1 binds BUB3.
* The complex of BUB1B + MAD2L1/MAD2L2 + BUB3 inhibits ANAPC1 group (ANAPC1, ANAPC2, CDC27, ANAPC4, ANAPC5, CDC16, ANAPC7, CDC23, ANAPC10, ANAPC11, CDC26, ANAPC13, ANAPC15, ANAPC16).
* The complex of CDC20 + ANAPC1 group inhibits PTTG1 by ubiquitination.
* The complex of CDC20 + ANAPC1 group indirectly activates the complex of FZR1 + ANAPC1 group.
* The complex of FZR1 + ANAPC1 group inhibits PLK1 by ubiquitination.
* The complex of CDK7 + CCNH activates CDK1 and 115485039 [CDK2] by phosphorylation.
* The complex of CDK1 + CCNA1/CCNA2 phosphorylates RB1.
* The complex of CDK1 + CCNB2/CCNB3 activates PLK1 by phosphorylation.
* The complex of SKP1/CUL1/RBX1 + SKP2 inhibits the complex of 115485039 [CDK2] + CCNE2/CCNE1 by ubiquitination.
* ABL1 binds RB1.
* HDAC2/HDAC1 binds RB1.
* WEE2/WEE1 inhibits CDK1 by phosphorylation.
* CDKN1A indirectly inhibits FBXO5.
* The complex of FBXO5 + ANAPC1 group inhibits FZR1.
* CDC14A/CDC14B activates the complex of FZR1 + ANAPC1 group by dephosphorylation.

Genes:
* CDK1 (103814057): cyclin-dependent kinase 1 [K02087; EC 2.7.11.22, 2.7.11.23]
* CDK6 (103812819): cyclin-dependent kinase 6 [K02091; EC 2.7.11.22]
* BUB1 (103819331): mitotic checkpoint serine/threonine-protein kinase BUB1 [K02178; EC 2.7.11.1]
* BUB3 (103813776): mitotic checkpoint protein BUB3 [K02180]
* CDK7 (103819502): cyclin-dependent kinase 7 isoform X1 [K02202; EC 2.7.11.22, 2.7.11.23]
* 115485039: LOW QUALITY PROTEIN: cyclin-dependent kinase 2-like [K02206; EC 2.7.11.22]
* MCM5 (103813212): DNA replication licensing factor MCM5 [K02209; EC 5.6.2.3]
* MCM4 (103816121): DNA replication licensing factor MCM4 [K02212; EC 5.6.2.3]
* CDC6 (103821748): cell division control protein 6 [K02213]
* CDC7 (103814899): cell division control protein 7 [K02214; EC 2.7.11.1]
* CHEK1 (103822842): serine/threonine-protein kinase CHEK1 [K02216; EC 2.7.11.1]
* MAD2L1 (103821406): mitotic spindle assembly checkpoint protein MAD2A [K02537]
* MCM2 (103817027): DNA replication licensing factor MCM2 [K02540; EC 5.6.2.3]
* MCM3 (103823254): DNA replication licensing factor MCM3 [K02541; EC 5.6.2.3]
* MCM6 (103814276): DNA replication licensing factor MCM6 [K02542; EC 5.6.2.3]
* ORC1 (103815022): origin recognition complex subunit 1 [K02603]
* ORC2 (103814728): origin recognition complex subunit 2 [K02604]
* ORC3 (103819330): origin recognition complex subunit 3 isoform X1 [K02605]
* ORC4 (103814259): origin recognition complex subunit 4 [K02606]
* ORC5 (103813525): origin recognition complex subunit 5 [K02607]
* ORC6 (103816607): origin recognition complex subunit 6 [K02608]
* GSK3B (103827115): glycogen synthase kinase-3 beta isoform X1 [K03083; EC 2.7.11.26]
* SKP1 (103817252): S-phase kinase-associated protein 1 [K03094]
* CUL1 (103819366): cullin-1 isoform X1 [K03347]
* ANAPC1 (103819333): anaphase-promoting complex subunit 1 [K03348]
* ANAPC2 (103819176): anaphase-promoting complex subunit 2 [K03349]
* CDC27 (103821665): cell division cycle protein 27 homolog isoform X3 [K03350]
* ANAPC4 (103824591): anaphase-promoting complex subunit 4 [K03351]
* ANAPC5 (103818167): anaphase-promoting complex subunit 5 [K03352]
* CDC16 (103812388): cell division cycle protein 16 homolog [K03353]
* ANAPC7 (103818171): anaphase-promoting complex subunit 7 [K03354]
* CDC23 (103817409): cell division cycle protein 23 homolog [K03355]
* ANAPC10 (103826071): anaphase-promoting complex subunit 10 [K03357]
* ANAPC11 (115484554): anaphase-promoting complex subunit 11 isoform X1 [K03358]
* CDC26 (115484585): anaphase-promoting complex subunit CDC26 [K03359]
* CDC20 (115483920): cell division cycle protein 20 homolog [K03363]
* FZR1 (103821895): cell division cycle 20-like protein 1, cofactor of APC complex [K03364]
* RBX1 (103813288): E3 ubiquitin-protein ligase RBX1 [K03868; EC 2.3.2.32]
* SKP2 (103821008): F-box and leucine-rich repeat protein 1 (S-phase kinase-associated protein 2) [K03875]
* MYC (103816707): myc proto-oncogene protein isoform X1 [K04377]
* PPP2CA (103817471): serine/threonine-protein phosphatase 2A catalytic subunit alpha isoform [K04382; EC 3.1.3.16]
* PPP2CB (103823422): serine/threonine-protein phosphatase 2A catalytic subunit beta isoform [K04382; EC 3.1.3.16]
* GADD45G (103821256): growth arrest and DNA damage-inducible protein GADD45 gamma [K04402]
* GADD45B (103822059): growth arrest and DNA damage-inducible protein GADD45 beta [K04402]
* EP300 (103813289): histone acetyltransferase p300 [K04498; EC 2.3.1.48]
* CREBBP (103817763): CREB-binding protein isoform X2 [K04498; EC 2.3.1.48]
* SMAD2 (103820639): mothers against decapentaplegic homolog 2 isoform X1 [K04500]
* 103824734: mothers against decapentaplegic homolog 2-like isoform X1 [K04500]
* SMAD4 (103824828): mothers against decapentaplegic homolog 4 isoform X3 [K04501]
* CCND1 (103822217): G1/S-specific cyclin-D1 [K04503]
* RBL1 (103823688): retinoblastoma-like protein 1 isoform X1 [K04681]
* E2F5 (103813270): transcription factor E2F5 [K04682]
* E2F4 (103816694): transcription factor E2F4 isoform X1 [K04682]
* TFDP1 (103812392): transcription factor Dp-1 isoform X1 [K04683]
* 115485128: cyclin-dependent kinase 4 inhibitor B-like isoform X1 [K04685]
* ATM (103827295): serine-protein kinase ATM isoform X1 [K04728; EC 2.7.11.1]
* PCNA (103822675): LOW QUALITY PROTEIN: proliferating cell nuclear antigen [K04802]
* HDAC2 (103818510): histone deacetylase 2 [K06067; EC 3.5.1.98]
* HDAC1 (103823476): histone deacetylase 1 [K06067; EC 3.5.1.98]
* RB1 (103812574): retinoblastoma-associated protein [K06618]
* ABL1 (103818997): abelson tyrosine-protein kinase 1 [K06619; EC 2.7.10.2]
* E2F3 (103819403): transcription factor E2F3 [K06620]
* CDKN2C (103815007): cyclin-dependent kinase inhibitor 2C [K06622]
* CDKN1B (103819664): cyclin-dependent kinase inhibitor 1B [K06624]
* CDKN1A (103822335): cyclin-dependent kinase inhibitor 1A [K06625]
* CCNE2 (103813607): G1/S-specific cyclin-E2 isoform X1 [K06626]
* CCNE1 (103816602): G1/S-specific cyclin-E1 isoform X1 [K06626]
* CCNA1 (103812557): cyclin-A1 [K06627]
* CCNA2 (103821432): cyclin-A2 [K06627]
* CDC45 (103818079): cell division control protein 45 [K06628]
* DBF4 (103812801): protein DBF4 [K06629]
* DBF4B (108962999): protein DBF4 [K06629]
* YWHAE (103820105): 14-3-3 protein epsilon [K06630]
* PLK1 (103817797): serine/threonine-protein kinase PLK1 [K06631; EC 2.7.11.21]
* WEE2 (103819618): wee1-like protein kinase [K06632; EC 2.7.11.1]
* WEE1 (103826800): wee1-like protein kinase [K06632; EC 2.7.11.1]
* CCNH (103820990): cyclin H [K06634]
* PTTG1 (103817239): securin [K06635]
* SMC1B (103820442): structural maintenance of chromosomes protein 1B [K06636]
* BUB1B (103822308): mitotic checkpoint serine/threonine-protein kinase BUB1 beta [K06637; EC 2.7.11.1]
* CDC14A (103814861): cell division cycle 14 [K06639; EC 3.1.3.16, 3.1.3.48]
* CDC14B (103822938): cell division cycle 14 [K06639; EC 3.1.3.16, 3.1.3.48]
* ATR (103815650): serine/threonine-protein kinase ATR [K06640; EC 2.7.11.1]
* CHEK2 (103818108): serine/threonine-protein kinase CHEK2 [K06641; EC 2.7.11.1]
* PRKDC (103827354): DNA-dependent protein kinase catalytic subunit [K06642; EC 2.7.11.1]
* MDM2 (103813452): E3 ubiquitin-protein ligase Mdm2 [K06643; EC 2.3.2.27]
* CDC25A (103813021): M-phase inducer phosphatase 1 isoform X1 [K06645; EC 3.1.3.48]
* SMC3 (103813831): structural maintenance of chromosomes protein 3 [K06669]
* RAD21 (103814202): double-strand-break repair protein rad21 homolog [K06670]
* RAD21L1 (103818848): double-strand-break repair protein rad21-like protein 1 [K06670]
* 103812325: cohesin subunit SA-2-like isoform X1 [K06671]
* STAG1 (103815471): cohesin subunit SA-1 isoform X4 [K06671]
* STAG2 (103816386): cohesin subunit SA-2 isoform X1 [K06671]
* NIPBL (103821067): nipped-B-like protein isoform X1 [K06672]
* 103824654: nipped-B-like protein [K06672]
* MAD1L1 (103817636): mitotic spindle assembly checkpoint protein MAD1 [K06679]
* TTK (103819627): dual specificity protein kinase TTK [K08866; EC 2.7.12.1]
* 103823540: transcription factor E2F2 [K09389]
* TFDP2 (103815417): transcription factor Dp-2 [K09392]
* CDKN1C (115485402): cyclin-dependent kinase inhibitor 1C [K09993]
* CCND2 (103819603): G1/S-specific cyclin-D2 [K10151]
* CCND3 (115484353): G1/S-specific cyclin-D3 [K10152]
* FBXO5 (103820580): F-box only protein 5 [K10292]
* ZBTB17 (103820970): zinc finger and BTB domain-containing protein 17 [K10500]
* CDT1 (103816887): LOW QUALITY PROTEIN: DNA replication factor Cdt1 [K10727]
* ATRX (103816341): transcriptional regulator ATRX isoform X1 [K10779]
* MAU2 (103824842): MAU2 chromatid cohesion factor homolog [K11266]
* PDS5A (103824844): sister chromatid cohesion protein PDS5 homolog A isoform X1 [K11267]
* PDS5B (103827357): sister chromatid cohesion protein PDS5 homolog B isoform X1 [K11267]
* ESCO1 (103826991): N-acetyltransferase ESCO1 isoform X1 [K11268; EC 2.3.1.-]
* ESCO2 (108963707): N-acetyltransferase ESCO2 [K11268; EC 2.3.1.-]
* DDX11 (103820512): ATP-dependent DNA helicase DDX11 isoform X2 [K11273; EC 5.6.2.7]
* HDAC8 (103816294): histone deacetylase 8 isoform X3 [K11405; EC 3.5.1.98]
* KNL1 (103822303): kinetochore scaffold 1 [K11542]
* NDC80 (103826902): kinetochore protein NDC80 homolog [K11547]
* SGO1 (103813152): shugoshin 1 [K11580]
* PPP2R5D (103821293): serine/threonine-protein phosphatase 2A 56 kDa regulatory subunit delta isoform isoform X1 [K11584]
* PPP2R5A (103821519): serine/threonine-protein phosphatase 2A 56 kDa regulatory subunit alpha isoform [K11584]
* PPP2R5E (103826366): serine/threonine-protein phosphatase 2A 56 kDa regulatory subunit epsilon isoform isoform X2 [K11584]
* PPP2R5C (103826422): serine/threonine-protein phosphatase 2A 56 kDa regulatory subunit gamma isoform isoform X1 [K11584]
* 115484937: serine/threonine-protein phosphatase 2A 56 kDa regulatory subunit delta isoform-like [K11584]
* ANAPC13 (103815481): anaphase-promoting complex subunit 13 [K12456]
* TGFB2 (103821503): transforming growth factor beta-2 proprotein [K13376]
* TGFB3 (103826906): transforming growth factor beta-3 [K13377]
* 115485432: transforming growth factor beta-3 [K13377]
* MAD2L2 (103820851): mitotic spindle assembly checkpoint protein MAD2B isoform X2 [K13728]
* YWHAZ (103813896): 14-3-3 protein zeta/delta [K16197]
* YWHAB (103818622): 14-3-3 protein beta/alpha [K16197]
* YWHAQ (103820455): 14-3-3 protein theta [K16197]
* YWHAH (103818019): 14-3-3 protein eta [K16198]
* YWHAG (103820074): 14-3-3 protein gamma [K16198]
* RBL2 (103816807): retinoblastoma-like protein 2 [K16332]
* E2F1 (103818778): transcription factor E2F1 [K17454]
* CCNB2 (103815979): G2/mitotic-specific cyclin-B2 [K21770]
* CCNB3 (103816298): G2/mitotic-specific cyclin-B3 isoform X1 [K21771]
* TRIP13 (103819383): pachytene checkpoint protein 2 homolog isoform X1 [K22399]
* SMAD3 (103816118): mothers against decapentaplegic homolog 3 isoform X1 [K23605]
* WAPL (103814048): wings apart-like protein homolog isoform X2 [K25163]
* ANAPC15 (103820694): anaphase-promoting complex subunit 15 isoform X1 [K25228]
* ANAPC16 (103823714): anaphase-promoting complex subunit 16 [K25229]
* MAD2L1BP (103817392): MAD2L1-binding protein [K26093]
* MTBP (103816657): Mdm2-binding protein [K26116]
* TICRR (103816209): Treslin [K26117]

This pathway is Cell cycle - Serinus canaria (common canary).
KEGG pathway scan04110
Class: Cellular Processes > Cell growth and death

Mitotic cell cycle progression is accomplished through a reproducible sequence of events, DNA replication (S phase) and mitosis (M phase) separated temporally by gaps known as G1 and G2 phases. Cyclin-dependent kinases (CDKs) are key regulatory enzymes, each consisting of a catalytic CDK subunit and an activating cyclin subunit. CDKs regulate the cell's progression through the phases of the cell cycle by modulating the activity of key substrates. Downstream targets of CDKs include transcription factor E2F and its regulator Rb. Precise activation and inactivation of CDKs at specific points in the cell cycle are required for orderly cell division. Cyclin-CDK inhibitors (CKIs), such as p16Ink4a, p15Ink4b, p27Kip1, and p21Cip1, are involved in the negative regulation of CDK activities, thus providing a pathway through which the cell cycle is negatively regulated. Eukaryotic cells respond to DNA damage by activating signaling pathways that promote cell cycle arrest and DNA repair. In response to DNA damage, the checkpoint kinase ATM phosphorylates and activates Chk2, which in turn directly phosphorylates and activates p53 tumor suppressor protein. p53 and its transcriptional targets play an important role in both G1 and G2 checkpoints. ATR-Chk1-mediated protein degradation of Cdc25A protein phosphatase is also a mechanism conferring intra-S-phase checkpoint activation.
